Organism: Rattus norvegicus (translated from human by orthology)

Regulation collected from pathway and interaction resources:
Signalling regulators without a cited paper, each activates [this gene product]: Il4 [Wang]
Creb1 (Cyclic AMP-responsive element-binding protein 1) represses transcription of [this gene product] [TFactS; PMID 14973073]
E2f4 regulates transcription of [this gene product] [HTRIdb; PMID 17531812]
Foxp3 regulates transcription of [this gene product] [HTRIdb; PMID 20554955]

Target: Galnt1
Identifier: Q10473
Protein name: Polypeptide N-acetylgalactosaminyltransferase 1